A KEGG organism pathway
Organism: Herbaspirillum frisingense (Prokaryotes > Bacteria > Betaproteobacteria > Herbaspirillum)
Projected from a reference pathway through KEGG orthologs, so not all of it need apply to this organism.

[Reaction sequence 1]
1. D-Fructose 6-phosphate => D-Glucosamine 6-phosphate. L-Glutamine + D-Fructose 6-phosphate <=> L-Glutamate + D-Glucosamine 6-phosphate (R00768, EC 2.6.1.16). Catalysed by glutamine---fructose-6-phosphate transaminase (isomerizing): glmS (G5S34_23530), G5S34_23885.
2. D-Glucosamine 6-phosphate <=> alpha-D-Glucosamine 1-phosphate. alpha-D-Glucosamine 1-phosphate <=> D-Glucosamine 6-phosphate (R02060, EC 5.4.2.10). Catalysed by phosphoglucosamine mutase: glmM (G5S34_07210).
3. alpha-D-Glucosamine 1-phosphate => N-Acetyl-alpha-D-glucosamine 1-phosphate. Acetyl-CoA + alpha-D-Glucosamine 1-phosphate <=> CoA + N-Acetyl-alpha-D-glucosamine 1-phosphate (R05332, EC 2.3.1.157). Catalysed by bifunctional UDP-N-acetylglucosamine pyrophosphorylase / glucosamine-1-phosphate N-acetyltransferase: glmU (G5S34_23520).
4. N-Acetyl-alpha-D-glucosamine 1-phosphate => UDP-N-acetyl-alpha-D-glucosamine. UTP + N-Acetyl-alpha-D-glucosamine 1-phosphate <=> Diphosphate + UDP-N-acetyl-alpha-D-glucosamine (R00416, EC 2.7.7.23). Catalysed by bifunctional UDP-N-acetylglucosamine pyrophosphorylase / glucosamine-1-phosphate N-acetyltransferase: glmU.
5. UDP-N-acetyl-alpha-D-glucosamine => UDP-N-acetyl-3-(1-carboxyvinyl)-D-glucosamine. Phosphoenolpyruvate + UDP-N-acetyl-alpha-D-glucosamine <=> UDP-N-acetyl-3-(1-carboxyvinyl)-D-glucosamine + Orthophosphate (R00660, EC 2.5.1.7). Catalysed by UDP-N-acetylglucosamine 1-carboxyvinyltransferase: G5S34_15465, murA (G5S34_22030).
6. UDP-N-acetyl-3-(1-carboxyvinyl)-D-glucosamine => UDP-N-acetylmuramate. UDP-N-acetylmuramate + NAD+ <=> UDP-N-acetyl-3-(1-carboxyvinyl)-D-glucosamine + NADH + H+ (R03191, EC 1.3.1.98). Catalysed by UDP-N-acetylmuramate dehydrogenase: murB (G5S34_07455). Alternatively: UDP-N-acetylmuramate + NADP+ <=> UDP-N-acetyl-3-(1-carboxyvinyl)-D-glucosamine + NADPH + H+ (R03192, EC 1.3.1.98). Catalysed by UDP-N-acetylmuramate dehydrogenase: murB.

[Reaction sequence 2]
1. 1,6-Anhydro-N-acetyl-beta-muramate => N-Acetylmuramic acid 6-phosphate. ATP + 1,6-Anhydro-N-acetyl-beta-muramate + H2O <=> ADP + N-Acetylmuramic acid 6-phosphate (R12755, EC 2.7.1.170). Catalysed by anhydro-N-acetylmuramic acid kinase: G5S34_01925.
2. N-Acetylmuramic acid 6-phosphate => N-Acetylmuramate. N-Acetylmuramic acid 6-phosphate + H2O <=> N-Acetylmuramate + Orthophosphate (R11785, EC 3.1.3.105). Catalysed by N-acetyl-D-muramate 6-phosphate phosphatase: G5S34_20020.
3. N-Acetylmuramate => N-Acetylmuramic acid alpha-1-phosphate. N-Acetylmuramate + ATP <=> N-Acetylmuramic acid alpha-1-phosphate + ADP (R11024, EC 2.7.1.221). Catalysed by N-acetylmuramate 1-kinase: G5S34_03740.
4. N-Acetylmuramic acid alpha-1-phosphate => UDP-N-acetylmuramate. N-Acetylmuramic acid alpha-1-phosphate + UTP <=> UDP-N-acetylmuramate + Diphosphate (R11025, EC 2.7.7.99). Catalysed by N-acetyl-alpha-D-muramate 1-phosphate uridylyltransferase: G5S34_03735.

[Reaction sequence 3]
1. alpha-D-Glucose => alpha-D-Glucose 6-phosphate. ATP + alpha-D-Glucose <=> ADP + alpha-D-Glucose 6-phosphate (R01786, EC 2.7.1.2). Catalysed by glucokinase: G5S34_19390.
2. alpha-D-Glucose 6-phosphate <=> D-Glucose 1-phosphate. D-Glucose 1-phosphate <=> alpha-D-Glucose 6-phosphate (R00959, EC 5.4.2.2). Catalysed by phosphoglucomutase: G5S34_14175; phosphomannomutase / phosphoglucomutase: G5S34_02365.
3. D-Glucose 1-phosphate <=> UDP-glucose. UTP + D-Glucose 1-phosphate <=> Diphosphate + UDP-glucose (R00289, EC 2.7.7.9). Catalysed by UTP--glucose-1-phosphate uridylyltransferase: galU (G5S34_11820), galU (G5S34_14190).

[Reaction sequence 4]
1. D-Fructose 6-phosphate <=> D-Mannose 6-phosphate. D-Mannose 6-phosphate <=> D-Fructose 6-phosphate (R00772, EC 5.3.1.8). Catalysed by mannose-1-phosphate guanylyltransferase / mannose-6-phosphate isomerase: G5S34_10990.
2. D-Mannose 6-phosphate <=> D-Mannose 1-phosphate (R01818, EC 5.4.2.8). Catalysed by phosphomannomutase / phosphoglucomutase: G5S34_02365.
3. D-Mannose 1-phosphate <=> GDP-mannose. GTP + D-Mannose 1-phosphate <=> Diphosphate + GDP-mannose (R00885, EC 2.7.7.13). Catalysed by mannose-1-phosphate guanylyltransferase: G5S34_10985; mannose-1-phosphate guanylyltransferase / mannose-6-phosphate isomerase: G5S34_10990.
4. GDP-mannose => GDP-4-dehydro-6-deoxy-D-mannose. GDP-mannose <=> GDP-4-dehydro-6-deoxy-D-mannose + H2O (R00888, EC 4.2.1.47). Catalysed by GDPmannose 4,6-dehydratase: gmd (G5S34_02280).
5. GDP-4-dehydro-6-deoxy-D-mannose => GDP-4-amino-4,6-dideoxy-alpha-D-mannose. GDP-4-amino-4,6-dideoxy-alpha-D-mannose + 2-Oxoglutarate <=> GDP-4-dehydro-6-deoxy-D-mannose + L-Glutamate (R10460, EC 2.6.1.102). Catalysed by perosamine synthetase: G5S34_02325.

[Reaction sequence 5 (genes listed for only part of it)]
1. UDP-glucose => UDP-glucuronate. UDP-glucose + H2O + 2 NAD+ <=> UDP-glucuronate + 2 NADH + 2 H+ (R00286, EC 1.1.1.22). Catalysed by UDPglucose 6-dehydrogenase: G5S34_19955.
2. UDP-glucuronate => UDP-D-xylose. UDP-glucuronate <=> UDP-D-xylose + CO2 (R01384, EC 4.1.1.35). Catalysed by UDP-glucuronate decarboxylase: G5S34_23440.
3. UDP-D-xylose <=> UDP-L-arabinose. Reaction R01473. No gene is listed for this step.

[Further reactions]
* UDP-glucose <=> UDP-alpha-D-galactose (R00291, EC 5.1.3.2). Catalysed by UDP-glucose 4-epimerase: galE (G5S34_23435).
* N-Acetyl-D-glucosamine 6-phosphate => D-Glucosamine 6-phosphate. N-Acetyl-D-glucosamine 6-phosphate + H2O <=> D-Glucosamine 6-phosphate + Acetate (R02059, EC 3.5.1.25). Catalysed by N-acetylglucosamine-6-phosphate deacetylase: nagA (G5S34_23880).
* N-Acetyl-D-glucosamine => N-Acetyl-alpha-D-glucosamine 1-phosphate. N-Acetyl-D-glucosamine + ATP <=> N-Acetyl-alpha-D-glucosamine 1-phosphate + ADP (R08968, EC 2.7.1.162, 2.7.1.-). Catalysed by N-acetylmuramate 1-kinase: G5S34_03740.
* D-Glucosamine => D-Glucosamine 6-phosphate. ATP + D-Glucosamine <=> ADP + D-Glucosamine 6-phosphate (R01961, EC 2.7.1.8). Catalysed by glucosamine kinase: G5S34_23875.
* Chitobiose => N-Acetyl-D-glucosamine. Chitobiose + H2O <=> 2 N-Acetyl-D-glucosamine (R00022, EC 3.2.1.52). Catalysed by beta-N-acetylhexosaminidase: nagZ (G5S34_10695).
* alpha-D-Glucose 6-phosphate <=> beta-D-Fructose 6-phosphate (R02740, EC 5.3.1.9). Catalysed by glucose-6-phosphate isomerase: pgi (G5S34_05500), pgi (G5S34_13330).
* alpha-D-Glucose 6-phosphate <=> D-Fructose 6-phosphate (R13199, EC 5.3.1.9). Catalysed by glucose-6-phosphate isomerase: pgi.
* D-Glucose 1-phosphate <=> CDP-glucose. CTP + D-Glucose 1-phosphate <=> Diphosphate + CDP-glucose (R00956, EC 2.7.7.33). Catalysed by glucose-1-phosphate cytidylyltransferase: rfbF (G5S34_23510).
* D-Mannose => D-Mannose 6-phosphate. Protein N(pi)-phospho-L-histidine + D-Mannose <=> Protein histidine + D-Mannose 6-phosphate (R02630, EC 2.7.1.191). Catalysed by mannose PTS system EIIA component: G5S34_00440.
* GDP-L-fucose <=> GDP-4-dehydro-6-deoxy-D-mannose. GDP-L-fucose + NADP+ <=> GDP-4-dehydro-6-deoxy-D-mannose + NADPH + H+ (R05692, EC 1.1.1.271). Catalysed by GDP-L-fucose synthase: G5S34_02275.

[Other genes on the map]
* G5S34_02285: Gfo/Idh/MocA family oxidoreductase [K13020; EC 1.1.1.335]
* G5S34_11410: glycosyltransferase [K10012; EC 2.4.2.53]
* G5S34_11395: xylanase [K13014; EC 3.5.1.-]
* rfbG (G5S34_23430): CDP-glucose 4,6-dehydratase [K01709; EC 4.2.1.45]
* rfbH (G5S34_23505): lipopolysaccharide biosynthesis protein RfbH [K12452; EC 1.17.1.1]
* G5S34_18355: CDP-6-deoxy-delta-3,4-glucoseen reductase [K00523; EC 1.17.1.1]

Name of this pathway: Amino sugar and nucleotide sugar metabolism - Herbaspirillum frisingense
KEGG pathway hfr00520
Class: Metabolism > Glycan biosynthesis and metabolism

[Modules complete in this genome]
* UDP-Glc biosynthesis, Glc => UDP-Glc (M00549)
* UDP-GlcNAc biosynthesis, prokaryotes, Fru-6P => UDP-GlcNAc (M00909)
* UDP-MurNAc biosynthesis, Fru-6P => UDP-MurNAc (M00995)
* GDP-D-Rha4N biosynthesis, Fru-6P => GDP-D-Rha4N (M01006)
* UDP-MurNAc biosynthesis, anhMurNAc => UDP-MurNAc (M00996)
* GDP-Man biosynthesis, Fru-6P => GDP-Man (M01000)
